AMP biosynthesis via de novo pathway in Streptomyces sviceus ATCC 29083

Class: Purine metabolism. Proteins placed by automatic annotation (unreviewed entries).

Sub-pathway: AMP from IMP
Step 1 of 2: adenylosuccinate synthase (EC 6.3.4.4). Genes: purA (SSEG_03508, B5HVS3)
  IMP + L-aspartate + GTP = N(6)-(1,2-dicarboxyethyl)-AMP + GDP + phosphate + 2 H(+) [RHEA:15753]
Step 2 of 2: adenylosuccinate lyase (EC 4.3.2.2). Genes: SSEG_04918 (B5HZI4)
  N(6)-(1,2-dicarboxyethyl)-AMP = fumarate + AMP [RHEA:16853]
  (2S)-2-[5-amino-1-(5-phospho-beta-D-ribosyl)imidazole-4-carboxamido]succinate = 5-amino-1-(5-phospho-beta-D-ribosyl)imidazole-4-carboxamide + fumarate [RHEA:23920]
